EMBL GEMs Streptomyces kebangsaanensis SUK12: Fatty Acid Metabolism
Organism: Streptomyces kebangsaanensis SUK12
11 reactions and 6 genes.
The model file names no subsystems; reactions are grouped by the subsystem or pathway that their identifiers have in BiGG, VMH, KEGG or MetaCyc, so a group may be only a fragment of its pathway.

1. Stearoyl CoA desaturase  n C180CoA   n C181CoA, EC 1.14.19.1
   H+ + Nicotinamide adenine dinucleotide phosphate - reduced + O2 + Stearoyl-CoA (n-C18:0CoA) → 2 H2O + Nicotinamide adenine dinucleotide phosphate + Octadecenoyl-CoA (n-C18:1CoA)  (cytosol)
   Genes: WP_073946324.1

2. FAO10
   ATP + 9 Coenzyme A + 7 Flavin adenine dinucleotide oxidized + 8 H2O + 8 Nicotinamide adenine dinucleotide + Octadecenoate (n-C18:1) → 9 Acetyl-CoA + AMP + 7 Flavin adenine dinucleotide reduced + 8 H+ + 8 Nicotinamide adenine dinucleotide - reduced + Diphosphate  (cytosol)
   Genes: WP_073946317.1 and WP_073946318.1 and WP_073947451.1 and WP_073948752.1

3. FAO11
   ATP + 8 Coenzyme A + 6 Flavin adenine dinucleotide oxidized + 7 H2O + Hexadecenoate (n-C16:1) + 7 Nicotinamide adenine dinucleotide → 8 Acetyl-CoA + AMP + 6 Flavin adenine dinucleotide reduced + 7 H+ + 7 Nicotinamide adenine dinucleotide - reduced + Diphosphate  (cytosol)
   Genes: WP_073946317.1 and WP_073946318.1 and WP_073947451.1 and WP_073948752.1

4. Fatty acid synthase  n C140, EC 2.3.1.85
   Dodecanoate (n-C12:0) + 3 H+ + Malonyl-CoA + 2 Nicotinamide adenine dinucleotide phosphate - reduced → CO2 + Coenzyme A + H2O + 2 Nicotinamide adenine dinucleotide phosphate + Tetradecanoate (n-C14:0)  (cytosol)
   Genes: WP_073951947.1

5. Fatty acid oxidation (tetradecanoate)
   ATP + 7 Coenzyme A + 6 Flavin adenine dinucleotide oxidized + 6 H2O + 6 Nicotinamide adenine dinucleotide + Tetradecanoate (n-C14:0) → 7 Acetyl-CoA + AMP + 6 Flavin adenine dinucleotide reduced + 6 H+ + 6 Nicotinamide adenine dinucleotide - reduced + Diphosphate  (cytosol)
   Genes: WP_073946317.1 and WP_073946318.1 and WP_073947451.1 and WP_073948752.1

6. PLCD
   H2O + Phosphatidyl 1D myo inositol → 1,2-Diacyl-sn-glycerol (dihexadecanoyl, n-C16:0) + H+ + 1D-myo-Inositol 1-phosphate  (cytosol)

7. PLIPA1E160, EC 3.1.1.32
   H2O + Phosphatidylethanolamine (dihexadecanoyl, n-C16:0) → 2-Acyl-sn-glycero-3-phosphoethanolamine (n-C16:0) + H+ + Hexadecanoate (n-C16:0)  (cytosol)

8. Fatty acid oxidation (n-C16:0)
   ATP + 8 Coenzyme A + 7 Flavin adenine dinucleotide oxidized + 7 H2O + Hexadecanoate (n-C16:0) + 7 Nicotinamide adenine dinucleotide → 8 Acetyl-CoA + AMP + 7 Flavin adenine dinucleotide reduced + 7 H+ + 7 Nicotinamide adenine dinucleotide - reduced + Diphosphate  (cytosol)
   Genes: WP_073946317.1 and WP_073946318.1 and WP_073947451.1 and WP_073948752.1

9. PLIPA1E180, EC 3.1.1.32
   H2O + Phosphatidylethanolamine (dioctadecanoyl, n-C18:0) → 2-Acyl-sn-glycero-3-phosphoethanolamine (n-C18:0) + H+ + Octadecanoate (n-C18:0)  (cytosol)

10. Fatty acid oxidation (octadecanoate)
   ATP + 9 Coenzyme A + 8 Flavin adenine dinucleotide oxidized + 8 H2O + 8 Nicotinamide adenine dinucleotide + Octadecanoate (n-C18:0) → 9 Acetyl-CoA + AMP + 8 Flavin adenine dinucleotide reduced + 8 H+ + 8 Nicotinamide adenine dinucleotide - reduced + Diphosphate  (cytosol)
   Genes: WP_073946317.1 and WP_073946318.1 and WP_073947451.1 and WP_073948752.1

11. FAS200
   3 H+ + Malonyl-CoA + 2 Nicotinamide adenine dinucleotide phosphate - reduced + Octadecanoate (n-C18:0) → CO2 + Coenzyme A + H2O + 2 Nicotinamide adenine dinucleotide phosphate + Arachidic acid  (cytosol)